FAD biosynthesis in Mesorhizobium hungaricum

Class: Cofactor biosynthesis. Proteins placed by automatic annotation (unreviewed entries).

Sub-pathway: FAD from FMN
Step 1 of 1: FAD synthase (EC 2.7.7.2); riboflavin kinase (EC 2.7.1.26). Genes: QV13_02205 (A0A1C2EAS7)
  FMN + ATP + H(+) = FAD + diphosphate [RHEA:17237]
  riboflavin + ATP = FMN + ADP + H(+) [RHEA:14357]
